Serine biosynthesis in Streptomonospora litoralis M2

Genome GCF_004323735.1 (Actinomycetota); 4 of 4 orthologous groups present.

- SerA, Phosphoglycerate dehydrogenase (COG0111; EC 1.1.1.95): EKD16_RS03915 (WP_131097140.1, 339 aa), EKD16_RS05645 (WP_131097417.1, 529 aa), EKD16_RS06730 (WP_131097589.1, 301 aa), EKD16_RS11050 (WP_131098309.1, 350 aa), EKD16_RS23650 (WP_131101536.1, 338 aa)
- SerC, Phosphoserine aminotransferase (COG1932; EC 2.6.1.52): EKD16_RS02295 (WP_242677374.1, 364 aa)
- SerB, Phosphoserine phosphatase (COG0560; EC 3.1.3.3): EKD16_RS00890 (WP_131096618.1, 410 aa), EKD16_RS01720 (WP_242677371.1, 242 aa), EKD16_RS23380 (WP_131101449.1, 216 aa)
- GlyA, Glycine/serine hydroxymethyltransferase (COG0112; EC 2.1.2.1): EKD16_RS19530 (WP_131099980.1, 423 aa)
